A KEGG organism pathway
Organism: Macrococcus epidermidis (Prokaryotes > Bacteria > Bacilli > Macrococcus)
Genes are placed on KEGG's reference pathway by orthology. The organism may not use every step.

## Reaction sequence 1
(1) D-Ribulose 5-phosphate + Formaldehyde <=> D-arabino-Hex-3-ulose 6-phosphate (R05338, EC 4.1.2.43). Catalysed by 3-hexulose-6-phosphate synthase: hxlA (KFV12_00630).
(2) D-arabino-Hex-3-ulose 6-phosphate <=> D-Fructose 6-phosphate (R05339, EC 5.3.1.27). Catalysed by 6-phospho-3-hexuloisomerase: hxlB (KFV12_00625).
(3) D-Fructose 6-phosphate => D-Fructose 1,6-bisphosphate. ATP + D-Fructose 6-phosphate <=> ADP + D-Fructose 1,6-bisphosphate (R00756, EC 2.7.1.11). Catalysed by 6-phosphofructokinase 1: pfkA (KFV12_09270).
(4) D-Fructose 1,6-bisphosphate <=> D-Glyceraldehyde 3-phosphate. D-Fructose 1,6-bisphosphate <=> Glycerone phosphate + D-Glyceraldehyde 3-phosphate (R01068, EC 4.1.2.13). Catalysed by fructose-bisphosphate aldolase, class II: KFV12_11815.

## Further reactions
- Glycine => L-Serine. 5,10-Methylenetetrahydrofolate + Glycine + H2O <=> Tetrahydrofolate + L-Serine (R00945, EC 2.1.2.1). Catalysed by glycine hydroxymethyltransferase: KFV12_11750.
- 2-Phospho-D-glycerate <=> Phosphoenolpyruvate. 2-Phospho-D-glycerate <=> Phosphoenolpyruvate + H2O (R00658, EC 4.2.1.11). Catalysed by enolase 1/2/3: eno (KFV12_04035).
- Oxaloacetate => (S)-Malate. (S)-Malate + NAD+ <=> Oxaloacetate + NADH + H+ (R00342, EC 1.1.1.37). Catalysed by malate dehydrogenase: mdh (KFV12_09245).
- Acetate <=> Acetyl phosphate. ATP + Acetate <=> ADP + Acetyl phosphate (R00315, EC 2.7.2.1). Catalysed by acetate kinase: KFV12_09335.
- Acetyl phosphate <=> Acetyl-CoA. Acetyl-CoA + Orthophosphate <=> CoA + Acetyl phosphate (R00230, EC 2.3.1.8). Catalysed by phosphate acetyltransferase: pta (KFV12_12405).
- Acetate <=> Acetyl-CoA. ATP + Acetate + CoA <=> AMP + Diphosphate + Acetyl-CoA (R00235, EC 6.2.1.1). Catalysed by acetyl-CoA synthetase: acsA (KFV12_09480).
- (2R)-3-Sulfolactate => 3-Sulfopyruvate. (2R)-3-Sulfolactate + NAD+ <=> 3-Sulfopyruvate + NADH + H+ (R07136, EC 1.1.1.37). Catalysed by malate dehydrogenase: mdh.
- D-Fructose 1,6-bisphosphate => D-Fructose 6-phosphate. D-Fructose 1,6-bisphosphate + H2O <=> D-Fructose 6-phosphate + Orthophosphate (R00762, EC 3.1.3.11). Catalysed by fructose-1,6-bisphosphatase II: glpX (KFV12_11800).
- L-Serine => 5,10-Methylenetetrahydromethanopterin. L-Serine + 5,6,7,8-Tetrahydromethanopterin <=> 5,10-Methylenetetrahydromethanopterin + Glycine + H2O (R09099, EC 2.1.2.1). Catalysed by glycine hydroxymethyltransferase: KFV12_11750.
- 2-Phospho-D-glycerate <=> 3-Phospho-D-glycerate (R01518, EC 5.4.2.11, 5.4.2.12). Catalysed by 2,3-bisphosphoglycerate-dependent phosphoglycerate mutase: KFV12_00520, KFV12_06980, KFV12_09055; 2,3-bisphosphoglycerate-independent phosphoglycerate mutase: gpmI (KFV12_04030).
- Formate => CO2. Formate + NAD+ <=> H+ + CO2 + NADH (R00519, EC 1.17.1.9). Catalysed by formate dehydrogenase major subunit: fdhF (KFV12_01945).
- S-(Hydroxymethyl)glutathione => S-Formylglutathione. S-(Hydroxymethyl)glutathione + NAD+ <=> S-Formylglutathione + NADH + H+ (R06983, EC 1.1.1.284). Catalysed by S-(hydroxymethyl)glutathione dehydrogenase / alcohol dehydrogenase: KFV12_00645.

## Compounds on the reference map, across all species
CO2; Pyruvate; Acetyl-CoA; Acetate; Oxaloacetate; Glycine; Glyoxylate; Formate; L-Serine; Formaldehyde; Phosphoenolpyruvate; L-Tyrosine; D-Fructose 6-phosphate; Tetrahydrofolate; Glycerone phosphate; D-Glyceraldehyde 3-phosphate; Methanol; 5,10-Methylenetetrahydrofolate; (S)-Malate; Hydroxypyruvate; Glycerone; 3-Phospho-D-glycerate; D-Ribulose 5-phosphate; Methylamine; Acetyl phosphate; D-Xylulose 5-phosphate; CO; D-Glycerate; 2-Oxoadipate; D-Fructose 1,6-bisphosphate; Tyramine; Dimethylamine; Trimethylamine; Sulfoacetaldehyde; 2-Phospho-D-glycerate; Methanofuran; Coenzyme F420; Formylmethanofuran; O-Phospho-L-serine; S-Formylglutathione; N-Methyl-L-glutamate; Reduced coenzyme F420; Trimethylamine N-oxide; 5,6,7,8-Tetrahydromethanopterin; 5-Formyl-5,6,7,8-tetrahydromethanopterin; Methane; 3-Phosphonooxypyruvate; Coenzyme M; 2-(Methylthio)ethanesulfonate; 5,10-Methenyltetrahydromethanopterin; L-Malyl-CoA; 5,10-Methylenetetrahydromethanopterin; 5-Methyl-5,6,7,8-tetrahydromethanopterin; Coenzyme B; 5-Amino-6-(1-D-ribitylamino)uracil; Coenzyme M 7-mercaptoheptanoylthreonine-phosphate heterodisulfide; 3-Sulfopyruvate; D-arabino-Hex-3-ulose 6-phosphate; (2R)-O-Phospho-3-sulfolactate; (2R)-3-Sulfolactate; S-(Hydroxymethyl)glutathione; (R)-(Homo)2-citrate; 2-Oxopimelate; 2-Oxosuberate; 7-Oxoheptanoic acid; 7-Mercaptoheptanoic acid; 7-Mercaptoheptanoylthreonine; (-)-threo-Iso(homo)2-citrate; (R)-(Homo)3-citrate; (-)-threo-Iso(homo)3-citrate; 5-Methyl-H4SPT; Tetrahydrosarcinapterin; Coenzyme F420-3; Coenzyme F420-1; Coenzyme F420-0; 7,8-Didemethyl-8-hydroxy-5-deazariboflavin; (2S)-Lactyl-2-diphospho-5'-guanosine; (2S)-2-Phospholactate; cis-(Homo)2-aconitate; cis-(Homo)3-aconitate; gamma-Glutamyltyramine; (5-Formylfuran-3-yl)methyl phosphate; [5-(Aminomethyl)furan-3-yl]methyl phosphate; [5-(Aminomethyl)furan-3-yl]methyl diphosphate; (4-{4-[2-(gamma-L-Glutamylamino)ethyl]phenoxymethyl}furan-2-yl)methanamine; 5-Amino-5-(4-hydroxybenzyl)-6-(D-ribitylimino)-5,6-dihydrouracil; Dehydro coenzyme F420-0; Enolpyruvoyl-2-diphospho-5'-guanosine

This pathway is Methane metabolism - Macrococcus epidermidis.
KEGG pathway mepi00680
Class: Metabolism > Energy metabolism

Methane is metabolized principally by methanotrophs and methanogens in the global carbon cycle. Methanotrophs consume methane as the only source of carbon, while methanogens produce methane as a metabolic byproduct. Methylotrophs, which are microorganisms that can obtain energy for growth by oxidizing one-carbon compounds, such as methanol and methane, are situated between methanotrophs and methanogens. Methanogens can obtain energy for growth by converting a limited number of substrates to methane under anaerobic conditions. Three types of methanogenic pathways are known: CO2 to methane, methanol to methane, and acetate to methane. Methanogens use 2-mercaptoethanesulfonate (CoM; coenzyme M) as the terminal methyl carrier in methanogenesis and have four enzymes for CoM biosynthesis. Coenzyme B-Coenzyme M heterodisulfide reductase (Hdr), requiring for the final reaction steps of methanogenic pathway, is divided into two types: cytoplasmic HdrABC in most methanogens and membrane-bound HdrED in Methanosarcina species. In methanotrophs and methyltrophs methane is oxidized to form formaldehyde, which is at the diverging point for further oxidation to CO2 for energy source and assimilation for biosynthesis. There are three pathways that convert formaldehyde to C2 or C3 compounds: serine pathway, ribulose monophosphate pathway, and xylulose monophosphate pathway. The first two pathways are found in prokaryotes and the third is found in yeast. As a special case of methylotrophs, various amines can be used as carbon sources in trimethylamine metabolism.

## Modules complete in this genome
- Formaldehyde assimilation, ribulose monophosphate pathway (M00345)

## Related pathways
- Glycolysis / Gluconeogenesis; Pentose phosphate pathway; Glycine, serine and threonine metabolism; Lysine biosynthesis; Glyoxylate and dicarboxylate metabolism; Other carbon fixation pathways; Riboflavin metabolism; Folate biosynthesis; Nitrogen metabolism; Sulfur metabolism
